Gut microbiome atlas model msp_0304: Riboflavin metabolism
Organism: unclassified Bacteroidales [Alistipes] sp. CAG:514 (metagenomic species pangenome msp_0304)
6 reactions.
The model file names no subsystems; reactions are grouped by the subsystem or pathway that their identifiers have in BiGG, VMH, KEGG or MetaCyc, so a group may be only a fragment of its pathway.

1. 5-amino-6-(5-phosphoribitylamino)uracil:NADP+ 1'-oxidoreductase (rxn02474), EC 1.1.1.193
   NADPH + H+ + 5-Amino-6--5-phosphoribosylaminouracil -> NADP + 5-Amino-6--5-phosphoribitylaminouracil  (cytosol)

2. pyrimidine phosphatase (rxn05039), EC 3.1.3.-
   H2O + 5-Amino-6--5-phosphoribitylaminouracil -> Phosphate + H+ + 4--1-D-Ribitylamino-5-aminouracil  (cytosol)

3. FAD nucleotidohydrolase (rxn00121), EC 3.6.1.9, 3.6.1.18
   AMP + FMN -> H2O + FAD  (cytosol)

4. ATP:FMN adenylyltransferase (rxn00122), EC 2.7.7.2
   ATP + FMN -> PPi + FAD  (cytosol)

5. Riboflavin-5-phosphate phosphohydrolase (acid optimum) (rxn00391), EC 3.1.3.2
   H2O + FMN -> Phosphate + H+ + Riboflavin  (cytosol)

6. ATP:riboflavin 5'-phosphotransferase (rxn00392), EC 2.7.1.26
   ATP + Riboflavin -> ADP + FMN  (cytosol)